glutathione-peroxide redox reactions

Organism: Oryza rufipogon
Source: OrufipogonCyc enzyme list, placed on PMN pathways by enzyme name (computationally predicted pathway/genome database)

Identifier: PWY-4081
Pathway class: Reductant Biosynthesis
Evidence in the reference record: computational

Summary (from the reference record of this pathway):
General background: Within their life cycle plants are constantly confronted with the production of reactive oxygen species (ROS) generated in several metabolic processes such as photosynthesis and respiration. Plants have developed a sophisticated defense system including non-enzymatic and highly efficient enzymatic mechanisms to be protected from oxidative damage [PMID 11867229]. Thiols such as the main thiol and reductant in plants glutathione are involved in the detoxification of ROS and related stress factors maintaining the redox balance of the cell (see γ-glutamyl cycle). About the pathway: This pathway shows the reduction of various molecules such as peroxides, or protein-disulfides that are formed from two molecules of glutathione (GSH) and are condensed into the oxidized form of glutathione disulfide (GSSG). The Arabidopsis genome contains a small group of 8 genes encoding for glutathione peroxidases (GLX1-8) which have been shown to be expressed in various cell compartments [PMID 14617062] [PMID 17096689]. Amongst those GLX6 has been demonstrated to catalyze the reduction of hydroperoxides of phospholipids, hence acting as a phospholipid hydroperoxide glutathione peroxidase (PHGPX) (EC 1.11.1.12) in both mitochondria and cytosol [PMID 9511228] [PMID 14617062]. The exact molecular function of most of the remaining glutathione peroxidases remain to be experimentally verified, but it has been suggested that those isoenzymes may function to detoxify hydrogen peroxide using thioredoxin instead of glutathione [PMID 17096689]. The back reaction from GSSG to GSH is catalyzed by glutathione reductase. The gene encoding this enzyme has been identified and characterized in Arabidopsis thaliana. Genomic southern analysis indicates that GR exists as a single copy gene in Arabidopsis thaliana.

Steps:
1. 2 glutathione + hydrogen peroxide => glutathione disulfide + 2 H2O (EC 1.11.1.9; GLUTATHIONE-PEROXIDASE-RXN)
   enzyme: glutathione peroxidase, encoded by ORUFI06G05720, ORUFI02G28380, ORUFI11G10420, ORUFI04G22820, ORUFI03G18670
   follows step 3
2. 2 glutathione + a hydroperoxy-fatty-acyl-[lipid] => glutathione disulfide + a hydroxy-fatty-acyl-[lipid] + H2O (EC 1.11.1.12; 1.11.1.12-RXN)
   enzyme: glutathione peroxidase, encoded by ORUFI06G05720, ORUFI02G28380, ORUFI11G10420, ORUFI04G22820, ORUFI03G18670
   follows step 3
3. glutathione disulfide + NADPH + H+ => 2 glutathione + NADP+ (EC 1.8.1.7; GLUTATHIONE-REDUCT-NADPH-RXN)
   enzyme: glutathione reductase, encoded by ORUFI10G10460, ORUFI02G38460, ORUFI03G04410
   follows step 1

Genes (8): ORUFI06G05720, ORUFI02G28380, ORUFI11G10420, ORUFI04G22820, ORUFI03G18670, ORUFI10G10460, ORUFI02G38460, ORUFI03G04410
